Organism: Pectobacterium parmentieri. Proteins placed by automatic annotation (unreviewed entries).

Sub-pathway: prephenate from chorismate
Step 1 of 1: chorismate mutase (EC 5.4.99.5); prephenate dehydrogenase (EC 1.3.1.12). Genes: W5S_1030 (A0A0H3I170)
  chorismate = prephenate [RHEA:13897]
  prephenate + NAD(+) = 3-(4-hydroxyphenyl)pyruvate + CO2 + NADH [RHEA:13869]
Step 1 of 1: chorismate mutase (EC 5.4.99.5); prephenate dehydratase (EC 4.2.1.51). Genes: W5S_1031 (A0A0H3I0A2)
  chorismate = prephenate [RHEA:13897]
  prephenate + H(+) = 3-phenylpyruvate + CO2 + H2O [RHEA:21648]

Not placed at a step:
Other members. Genes: W5S_2994 (A0A0H3I6A2)

Pathway: prephenate biosynthesis (metabolic intermediate biosynthesis) in Pectobacterium parmentieri.
